trehalose biosynthesis II in Hypericibacter adhaerens
Subsystem of Hypericibacter-adhaerens (paromita98/RECONSTRUCTION-OF-GENOME-SCALE-METABOLIC-MODEL), a genome-scale metabolic model of Hypericibacter adhaerens. It holds 6 reactions.

- H2O + Trehalose 6-phosphate => Phosphate + TRHL in the cytosol. Trehalose-6-phosphate phosphohydrolase (EC 3.1.3.12), no gene assigned.
- H2O + 6-O-mycolyl-trehalose-6-phosphate-c0 => Phosphate + alpha,alpha'-Trehalose 6-mycolate in the cytosol. 6-O-mycolyl-trehalose-6-phosphatase (EC 3.1.3.12), no gene assigned.
- H2O + 6-O-cis-methoxy-mycolyl-trehalose 6-phosphate => Phosphate + trehalose-cis-methoxy-mono-mycolate in the cytosol. 6-O-cis-methoxy-mycolyl-trehalose-6-phosphatase (EC 3.1.3.12), no gene assigned.
- H2O + 6-O-trans-methoxy-mycolyl-trehalose 6-phosphate => Phosphate + trehalose-trans-methoxy-mono-mycolate in the cytosol. 6-O-trans-methoxy-mycolyl-trehalose-6-phosphatase (EC 3.1.3.12), no gene assigned.
- H2O + 6-O-cis-keto-mycolyl-trehalose 6-phosphate => Phosphate + trehalose-cis-keto-mono-mycolate in the cytosol. 6-O-cis-keto-mycolyl-trehalose-6-phosphatase (EC 3.1.3.12), no gene assigned.
- H2O + 6-O-trans-keto-mycolyl-trehalose 6-phosphate => Phosphate + trehalose-trans-keto-mono-mycolate in the cytosol. 6-O-trans-keto-mycolyl-trehalose-6-phosphatase (EC 3.1.3.12), no gene assigned.